Methylglyoxal degradation in Candidatus Filomicrobium marinum

Class: Secondary metabolite metabolism. Proteins placed by automatic annotation (unreviewed entries).

Sub-pathway: (R)-lactate from methylglyoxal
Step 2 of 2: hydroxyacylglutathione hydrolase (EC 3.1.2.6). Genes: gloB (YBN1229_v1_2200, A0A0D6JGB7)
  an S-(2-hydroxyacyl)glutathione + H2O = a 2-hydroxy carboxylate + glutathione + H(+) [RHEA:21864]
